Tricarboxylic acid cycle in Glycomyces paridis

Class: Carbohydrate metabolism. Proteins placed by automatic annotation (unreviewed entries).

Sub-pathway: (S)-malate from fumarate
Step 1 of 1: fumarate hydratase (EC 4.2.1.2). Genes: fumC (E9998_15730, A0A4S8PG88)
  (S)-malate = fumarate + H2O [RHEA:12460]

Sub-pathway: isocitrate from oxaloacetate
Step 1 of 2: citrate synthase (unknown stereospecificity) (EC 2.3.3.16); citrate (Si)-synthase (EC 2.3.3.1). Genes: E9998_09750 (A0A4S8PF20), E9998_10280 (A0A4S8PKY8)
  oxaloacetate + acetyl-CoA + H2O = citrate + CoA + H(+) [RHEA:16845]
Step 2 of 2: aconitate hydratase (EC 4.2.1.3). Genes: acnA (E9998_12810, A0A4S8PJQ0)
  citrate = D-threo-isocitrate [RHEA:10336]

Sub-pathway: succinyl-CoA from 2-oxoglutarate (dehydrogenase route)
Step 1 of 1: dihydrolipoyllysine-residue succinyltransferase (EC 2.3.1.61); oxoglutarate dehydrogenase (succinyl-transferring) (EC 1.2.4.2). Genes: E9998_03690 (A0A4V4HPW0)
  N(6)-[(R)-dihydrolipoyl]-L-lysyl-[protein] + succinyl-CoA = N(6)-[(R)-S(8)-succinyldihydrolipoyl]-L-lysyl-[protein] + CoA [RHEA:15213]
  N(6)-[(R)-lipoyl]-L-lysyl-[protein] + 2-oxoglutarate + H(+) = N(6)-[(R)-S(8)-succinyldihydrolipoyl]-L-lysyl-[protein] + CO2 [RHEA:12188]

Sub-pathway: succinate from succinyl-CoA (ligase route)
Step 1 of 1: succinate--CoA ligase (ADP-forming) (EC 6.2.1.5); succinate--CoA ligase (GDP-forming) (EC 6.2.1.4). Genes: sucD (E9998_24225, A0A4S8NVX6), sucC (E9998_24230, A0A4S8NXX9)
  succinate + ATP + CoA = succinyl-CoA + ADP + phosphate [RHEA:17661]
  GTP + succinate + CoA = succinyl-CoA + GDP + phosphate [RHEA:22120]

Not placed at a step:
Other members. Genes: E9998_16310 (A0A4S8PBD2)
